Carbohydrate metabolism > nucleotide sugar biosynthesis > UDP-D-galacturonic acid biosynthesis > salvage biosynthesis > galacturonokinase
Trochodendron aralioides, MapMan bin assignment (PLAZA 5.0)

Identifier: 3.13.4.2.1
Parent bin: Carbohydrate metabolism > nucleotide sugar biosynthesis > UDP-D-galacturonic acid biosynthesis > salvage biosynthesis

Genes assigned to this bin (1):
- TAR383G0919
